Organism: Manihot esculenta
Source: MapMan bin assignment (MapMan store resource 540)

Genes assigned to this bin (1):
- yp_009709943.1

MapMan bin: Protein biosynthesis > organelle machinery > mitochondrial ribosome biogenesis > large ribosomal subunit proteome > component uL16m
Identifier: 17.6.1.2.14
Parent bin: Protein biosynthesis > organelle machinery > mitochondrial ribosome biogenesis > large ribosomal subunit proteome
